Lipid metabolism > lipid trafficking > endoplasmic reticulum-plastid lipid transfer > phospholipid transverse translocation > ALA-ALIS flippase complex
Oryza sativa Kitaake, MapMan bin assignment (PLAZA 5.0)

Identifier: 5.8.2.1.1
Parent bin: Lipid metabolism > lipid trafficking > endoplasmic reticulum-plastid lipid transfer > phospholipid transverse translocation
Child terms with annotated genes: Lipid metabolism > lipid trafficking > endoplasmic reticulum-plastid lipid transfer > phospholipid transverse translocation > ALA-ALIS flippase complex > P4-type ATPase component ALA (12); Lipid metabolism > lipid trafficking > endoplasmic reticulum-plastid lipid transfer > phospholipid transverse translocation > ALA-ALIS flippase complex > regulatory component ALIS (6)

Lipid metabolism > lipid trafficking > endoplasmic reticulum-plastid lipid transfer > phospholipid transverse translocation > ALA-ALIS flippase complex > P4-type ATPase component ALA (12):
OsKitaake01g125500, OsKitaake03g163300, OsKitaake03g163400, OsKitaake03g168700, OsKitaake04g088300, OsKitaake05g000600, OsKitaake06g160500, OsKitaake06g189500, OsKitaake08g137300, OsKitaake10g093900, OsKitaake11g079910, OsKitaake11g123300

Lipid metabolism > lipid trafficking > endoplasmic reticulum-plastid lipid transfer > phospholipid transverse translocation > ALA-ALIS flippase complex > regulatory component ALIS (6):
- OsKitaake03g365400
- OsKitaake09g198400
- OsKitaake02g058100
- OsKitaake06g244600
- OsKitaake03g017800
- OsKitaake05g236100
